Nutrient uptake > metal homeostasis > iron > chelation-based strategy uptake > iron-mobilizing coumarin biosynthesis > scopoletin 8-hydroxylase
Solanum lycopersicum, MapMan bin assignment (PLAZA 5.0)

Identifier: 25.4.2.2.3.2
Parent bin: Nutrient uptake > metal homeostasis > iron > chelation-based strategy uptake > iron-mobilizing coumarin biosynthesis

Genes assigned to this bin (1):
- LOC101262174 (scopoletin 8-hydroxylase)
